Beta oxidation of unsaturated fatty acids (n-7) (mitochondrial) in Cynoglossus semilaevis
Subsystem of 244447 (GEMsforTrophicLevels), a genome-scale metabolic model of Cynoglossus semilaevis. It holds 17 reactions and 14 genes.

1. Medium-Chain Acyl Coenzyme A Dehydrogenase (HMR_3240), EC 1.3.8.7, 1.3.8.8, 1.3.8.9, 1.3.99.-
   (13Z)-eicosenoyl-CoA + FAD -> FADH2 + trans,cis-2,13-eicosadienoyl-CoA  (mitochondria)
   Genes: acadvl or acad9 or acadm

2. Enoyl Coenzyme A Hydratase (HMR_3241), EC 4.2.1.17
   H2O + trans,cis-2,13-eicosadienoyl-CoA -> 3(S)-hydroxy-13-cis-eicosenoyl-CoA  (mitochondria)
   Genes: hadhab and echs1 and ehhadh

3. 3-Hydroxyacyl Coenzyme A Dehydrogenase (HMR_3242), EC 1.1.1.35, 1.1.1.211
   3(S)-hydroxy-13-cis-eicosenoyl-CoA + NAD+ -> 3-oxo-13-cis-eicosenoyl-CoA + H+ + NADH  (mitochondria)
   Genes: hadhab and hsd17b10 and LOC103384097

4. Acetyl Coenzyme A C-Acyltransferase (HMR_3243), EC 2.3.1.16, 1.1.1.211
   3-oxo-13-cis-eicosenoyl-CoA + CoA -> acetyl-CoA + cis-vaccenoyl-CoA  (mitochondria)
   Genes: (LOC103397146 or acaa2) and hadhb and hadhab

5. Medium-Chain Acyl Coenzyme A Dehydrogenase (HMR_3244), EC 1.3.8.7, 1.3.8.8, 1.3.8.9, 1.3.99.-
   cis-vaccenoyl-CoA + FAD -> FADH2 + trans,cis-octadeca-2,11-dienoyl-CoA  (mitochondria)
   Genes: acadvl or acad9 or acadm

6. Enoyl Coenzyme A Hydratase (HMR_3245), EC 4.2.1.17
   H2O + trans,cis-octadeca-2,11-dienoyl-CoA -> (S)-3-hydroxy-11-cis-octadecenoyl-CoA  (mitochondria)
   Genes: hadhab and echs1 and ehhadh

7. 3-Hydroxyacyl Coenzyme A Dehydrogenase (HMR_3246), EC 1.1.1.35, 1.1.1.211
   (S)-3-hydroxy-11-cis-octadecenoyl-CoA + NAD+ -> 3-oxo-11-cis-octadecenoyl-CoA + H+ + NADH  (mitochondria)
   Genes: hadhab and hsd17b10 and LOC103384097

8. Acetyl Coenzyme A C-Acyltransferase (HMR_3247), EC 2.3.1.16, 1.1.1.211
   3-oxo-11-cis-octadecenoyl-CoA + CoA -> acetyl-CoA + palmitoleoyl-CoA  (mitochondria)
   Genes: (LOC103397146 or acaa2) and hadhb and hadhab

9. HMR_3250, EC 1.3.8.7, 1.3.8.8, 1.3.8.9, 1.3.99.-
   FAD + palmitoleoyl-CoA -> FADH2 + trans,cis-hexadeca-2,9-dienoyl-CoA  (mitochondria)
   Genes: acadvl or acad9 or acadm
   Evidence: PMID 1047780, 8973539, 11135616

10. HMR_3252, EC 4.2.1.17
   H2O + trans,cis-hexadeca-2,9-dienoyl-CoA -> (S)-3-hydroxypalmitoleoyl-CoA  (mitochondria)
   Genes: hadhab and echs1 and ehhadh
   Evidence: PMID 9920399, 10407780, 9568246, 7923814

11. HMR_3254, EC 1.1.1.35, 1.1.1.211
   (S)-3-hydroxypalmitoleoyl-CoA + NAD+ -> 3-oxopalmitoleoyl-CoA + H+ + NADH  (mitochondria)
   Genes: hadhab and hsd17b10 and LOC103384097
   Evidence: PMID 7923814, 8319713, 11427448, 9920399

12. HMR_3256, EC 2.3.1.16, 1.1.1.211
   3-oxopalmitoleoyl-CoA + CoA -> (7Z)-tetradecenoyl-CoA + acetyl-CoA  (mitochondria)
   Genes: (LOC103397146 or acaa2) and hadhb and hadhab
   Evidence: PMID 7923814, 9920399, 9568246

13. HMR_3258, EC 1.3.8.7, 1.3.8.8, 1.3.8.9, 1.3.99.-
   (7Z)-tetradecenoyl-CoA + FAD -> FADH2 + trans,cis-myristo-2,7-dienoyl-CoA  (mitochondria)
   Genes: acadvl or acad9 or acadm
   Evidence: PMID 1047780, 8973539, 11135616

14. HMR_3260, EC 4.2.1.17
   H2O + trans,cis-myristo-2,7-dienoyl-CoA -> cis-(3S)-hydroxytetradec-7-enoyl-CoA  (mitochondria)
   Genes: hadhab and echs1 and ehhadh
   Evidence: PMID 9568246, 7923814, 9920399, 10407780

15. HMR_3262, EC 1.1.1.35, 1.1.1.211
   cis-(3S)-hydroxytetradec-7-enoyl-CoA + NAD+ -> 3-oxomyrist-7-enoyl-CoA + H+ + NADH  (mitochondria)
   Genes: hadhab and hsd17b10 and LOC103384097
   Evidence: PMID 8319713, 11427448, 9920399, 7923814

16. HMR_3264, EC 2.3.1.16, 1.1.1.211
   3-oxomyrist-7-enoyl-CoA + CoA -> (5Z)-dodecenoyl-CoA + acetyl-CoA  (mitochondria)
   Genes: (LOC103397146 or acaa2) and hadhb and hadhab
   Evidence: PMID 9920399, 9568246, 7923814

17. HMR_3272, EC 5.3.3.8, 5.3.3.-
   (2E)-dodecenoyl-CoA <-> (5Z)-dodecenoyl-CoA  (mitochondria)
   Genes: ech1 or eci1 or eci2
   Evidence: PMID 8486162